IMP biosynthesis via salvage pathway in Rodentibacter heidelbergensis

Class: Purine metabolism. Proteins placed by automatic annotation (unreviewed entries).

Sub-pathway: IMP from hypoxanthine
Step 1 of 1: hypoxanthine phosphoribosyltransferase (EC 2.4.2.8). Genes: BKK48_07800 (A0A1V3I7H9)
  GMP + diphosphate = guanine + 5-phospho-alpha-D-ribose 1-diphosphate [RHEA:25424]
  IMP + diphosphate = hypoxanthine + 5-phospho-alpha-D-ribose 1-diphosphate [RHEA:17973]
